A KEGG organism pathway
Organism: Halorubrum lacusprofundi (Prokaryotes > Archaea > Methanobacteriota > Halorubrum)
Derived from the reference map by orthology, which does not show that the pathway is active here.

Reactions
* Acetoacetyl-[acp] <=> (3R)-3-Hydroxybutanoyl-[acyl-carrier protein]. (3R)-3-Hydroxybutanoyl-[acyl-carrier protein] + NADP+ <=> Acetoacetyl-[acp] + NADPH + H+ (R04533, EC 1.1.1.100). Catalysed by 3-oxoacyl-[acyl-carrier protein] reductase: Hlac_2582.
* 3-Oxohexanoyl-[acp] <=> (3R)-3-Hydroxyhexanoyl-[acyl-carrier protein]. (3R)-3-Hydroxyhexanoyl-[acyl-carrier protein] + NADP+ <=> 3-Oxohexanoyl-[acp] + NADPH + H+ (R04953, EC 1.1.1.100). Catalysed by 3-oxoacyl-[acyl-carrier protein] reductase: Hlac_2582.
* 3-Oxooctanoyl-[acp] <=> (3R)-3-Hydroxyoctanoyl-[acyl-carrier protein]. (3R)-3-Hydroxyoctanoyl-[acyl-carrier protein] + NADP+ <=> 3-Oxooctanoyl-[acp] + NADPH + H+ (R04536, EC 1.1.1.100). Catalysed by 3-oxoacyl-[acyl-carrier protein] reductase: Hlac_2582.
* 3-Oxodecanoyl-[acp] <=> (3R)-3-Hydroxydecanoyl-[acyl-carrier protein]. (3R)-3-Hydroxydecanoyl-[acyl-carrier protein] + NADP+ <=> 3-Oxodecanoyl-[acp] + NADPH (R04534, EC 1.1.1.100). Catalysed by 3-oxoacyl-[acyl-carrier protein] reductase: Hlac_2582.
* 3-Oxododecanoyl-[acp] <=> (3R)-3-Hydroxydodecanoyl-[acyl-carrier protein]. (3R)-3-Hydroxydodecanoyl-[acyl-carrier protein] + NADP+ <=> 3-Oxododecanoyl-[acp] + NADPH + H+ (R04964, EC 1.1.1.100). Catalysed by 3-oxoacyl-[acyl-carrier protein] reductase: Hlac_2582.
* 3-Oxotetradecanoyl-[acp] <=> (3R)-3-Hydroxytetradecanoyl-[acyl-carrier protein]. (3R)-3-Hydroxytetradecanoyl-[acyl-carrier protein] + NADP+ <=> 3-Oxotetradecanoyl-[acp] + NADPH + H+ (R04566, EC 1.1.1.100). Catalysed by 3-oxoacyl-[acyl-carrier protein] reductase: Hlac_2582.
* 3-Oxohexadecanoyl-[acp] <=> (3R)-3-Hydroxypalmitoyl-[acyl-carrier protein]. (3R)-3-Hydroxypalmitoyl-[acyl-carrier protein] + NADP+ <=> 3-Oxohexadecanoyl-[acp] + NADPH + H+ (R04543, EC 1.1.1.100). Catalysed by 3-oxoacyl-[acyl-carrier protein] reductase: Hlac_2582.
* Acetyl-CoA <=> Malonyl-CoA. ATP + Acetyl-CoA + HCO3- <=> ADP + Orthophosphate + Malonyl-CoA (R00742, EC 6.4.1.2). Catalysed by acetyl-CoA/propionyl-CoA/long-chain acyl-CoA carboxylase, biotin carboxylase, biotin carboxyl carrier protein: Hlac_2540.
* Hexadecanoic acid => Palmitoyl-CoA. ATP + Hexadecanoic acid + CoA <=> AMP + Palmitoyl-CoA + Diphosphate (R01280, EC 6.2.1.3). Catalysed by long-chain-fatty-acid---CoA ligase: Hlac_2212.
* 3-Oxoacyl-[acyl-carrier protein] <=> (3R)-3-Hydroxyacyl-[acyl-carrier protein]. (3R)-3-Hydroxyacyl-[acyl-carrier protein] + NADP+ <=> 3-Oxoacyl-[acyl-carrier protein] + NADPH + H+ (R02767, EC 1.1.1.100). Catalysed by 3-oxoacyl-[acyl-carrier protein] reductase: Hlac_2582.
* 3-Oxostearoyl-[acp] <=> (3R)-3-Hydroxyoctadecanoyl-[acyl-carrier protein]. 3-Oxostearoyl-[acp] + NADPH + H+ <=> (3R)-3-Hydroxyoctadecanoyl-[acyl-carrier protein] + NADP+ (R07763, EC 1.1.1.100). Catalysed by 3-oxoacyl-[acyl-carrier protein] reductase: Hlac_2582.
* Long-chain fatty acid => Long-chain acyl-CoA. ATP + Long-chain fatty acid + CoA <=> AMP + Diphosphate + Long-chain acyl-CoA (R00390, EC 6.2.1.3). Catalysed by long-chain-fatty-acid---CoA ligase: Hlac_2212.

Compounds on the reference map, across all species
Acetyl-CoA; Malonyl-CoA; Palmitoyl-CoA; Acyl-[acyl-carrier protein]; Acyl-carrier protein; Hexadecanoic acid; Malonate; Long-chain fatty acid; 3-Oxoacyl-[acyl-carrier protein]; trans-2,3-Dehydroacyl-[acyl-carrier protein]; (9Z)-Octadecenoic acid; Oleoyl-[acyl-carrier protein]; Malonyl-[acyl-carrier protein]; (3R)-3-Hydroxyacyl-[acyl-carrier protein]; Octadecanoic acid; Decanoic acid; Dodecanoic acid; Long-chain acyl-CoA; Acetyl-[acyl-carrier protein]; Octadecanoyl-[acyl-carrier protein]; cis-Dec-3-enoyl-[acp]; But-2-enoyl-[acyl-carrier protein]; (3R)-3-Hydroxybutanoyl-[acyl-carrier protein]; (3R)-3-Hydroxydecanoyl-[acyl-carrier protein]; (3R)-3-Hydroxyoctanoyl-[acyl-carrier protein]; (3R)-3-Hydroxypalmitoyl-[acyl-carrier protein]; (3R)-3-Hydroxytetradecanoyl-[acyl-carrier protein]; Dodecanoyl-[acyl-carrier protein]; Acetoacetyl-[acp]; Butyryl-[acp]; 3-Oxohexanoyl-[acp]; (3R)-3-Hydroxyhexanoyl-[acyl-carrier protein]; trans-Hex-2-enoyl-[acp]; Hexanoyl-[acp]; 3-Oxooctanoyl-[acp]; trans-Oct-2-enoyl-[acp]; Octanoyl-[acp]; 3-Oxodecanoyl-[acp]; trans-Dec-2-enoyl-[acp]; Decanoyl-[acp]; 3-Oxododecanoyl-[acp]; (3R)-3-Hydroxydodecanoyl-[acyl-carrier protein]; trans-Dodec-2-enoyl-[acp]; 3-Oxotetradecanoyl-[acp]; trans-Tetradec-2-enoyl-[acp]; Tetradecanoyl-[acp]; 3-Oxohexadecanoyl-[acp]; trans-Hexadec-2-enoyl-[acp]; Hexadecanoyl-[acp]; Octanoic acid; Tetradecanoic acid; (9Z)-Hexadecenoic acid; 3-Oxostearoyl-[acp]; (3R)-3-Hydroxyoctadecanoyl-[acyl-carrier protein]; (2E)-Octadecenoyl-[acp]; Hexadecenoyl-[acyl-carrier protein]; Long-chain acyl-[acyl-carrier protein]; n-7 Unsaturated acyl-[acyl-carrier protein]

Name of this pathway: Fatty acid biosynthesis - Halorubrum lacusprofundi
KEGG pathway hla00061
Class: Metabolism > Lipid metabolism

Modules complete in this genome
* beta-Oxidation, acyl-CoA synthesis (M00086)

Related pathways
* Citrate cycle (TCA cycle); Fatty acid degradation; beta-Alanine metabolism; Glycerolipid metabolism; Glycerophospholipid metabolism; Pyruvate metabolism; Lipoic acid metabolism
